One subsystem of EMBL GEMs Bacillus solimangrovi GH2 4, a genome-scale metabolic model of Bacillus solimangrovi GH2 4: 17 reactions and 16 genes.
The model file names no subsystems; reactions are grouped by the subsystem or pathway that their identifiers have in BiGG, VMH, KEGG or MetaCyc, so a group may be only a fragment of its pathway.

reaction | equation | compartment | EC | gene rule | PMID
Hydrogenase (ubiquinone-8: 2 protons) | 2 H+ [cytosol] + H2 [cytosol] + Ubiquinone-8 [cytosol] -> Ubiquinol-8 [cytosol] + 2 H+ [extracellular space] | several | - | WP_069717257.1 and WP_069717258.1 and WP_069717259.1 | -
Hydrogenase (ubiquinone-8: 2 protons) (periplasm) | 2 H+ [cytosol] + H2 [cytosol] + Ubiquinone-8 [cytosol] -> Ubiquinol-8 [cytosol] + 2 H+ [periplasm] | several | - | WP_069717257.1 and WP_069717258.1 and WP_069717259.1 | -
Hydrogenase (menaquinone8: 2 protons) (periplasm) | 2 H+ [cytosol] + H2 [cytosol] + Menaquinone 8 [cytosol] -> Menaquinol 8 [cytosol] + 2 H+ [periplasm] | several | - | WP_069717257.1 and WP_069717258.1 and WP_069717259.1 | -
L-Lactate dehydrogenase (ubiquinone) | L-Lactate + Ubiquinone-8 -> Pyruvate + Ubiquinol-8 | cytosol | 1.1.2.3 | WP_069717583.1 and WP_069717584.1 and WP_069717585.1 | -
L-Lactate dehydrogenase (menaquinone) | L-Lactate + Menaquinone 8 -> Menaquinol 8 + Pyruvate | cytosol | 1.1.2.3 | WP_069717583.1 and WP_069717584.1 and WP_069717585.1 | -
NADH dehydrogenase (menaquinone-8 & 0 protons) | H+ + Menaquinone 8 + NADH -> Menaquinol 8 + NAD+ | cytosol | - | WP_069715463.1 | -
NADH dehydrogenase (ubiquinone-8 ) | H+ + NADH + Ubiquinone-8 -> NAD+ + Ubiquinol-8 | cytosol | - | WP_069715463.1 | -
NADPH Quinone Reductase (Ubiquinone-8) | H+ + NADPH + Ubiquinone-8 -> NADP+ + Ubiquinol-8 | cytosol | - | WP_069715540.1 or WP_069715592.1 or WP_069717233.1 | -
NADPH Quinone Reductase (Menaquinone-8) | H+ + Menaquinone 8 + NADPH -> Menaquinol 8 + NADP+ | cytosol | - | WP_069717233.1 | -
NAD transhydrogenase | NAD+ + NADPH -> NADH + NADP+ | cytosol | 1.6.1.3 | WP_069717873.1 | -
QRr | H+ + NADPH + Ubiquinone -> NADP+ + Ubiquinol | cytosol | - | WP_069715592.1 | -
Thioredoxin reductase (NADPH) | H+ + NADPH + Oxidized thioredoxin -> NADP+ + Reduced thioredoxin | cytosol | 1.8.1.9 | WP_069715954.1 or WP_069716384.1 or WP_069716823.1 or WP_069717138.1 or WP_069717790.1 | -
Dimethyl sulfoxide reductase (Demethylmenaquinol 8) | 2-Demethylmenaquinol 8 [cytosol] + Dimethyl sulfoxide [extracellular space] -> 2-Demethylmenaquinone 8 [cytosol] + Dimethyl sulfide [extracellular space] + H2O [extracellular space] | several | - | - | -
Hydrogenase (Demethylmenaquinone-8: 2 protons) | 2-Demethylmenaquinone 8 [cytosol] + 2 H+ [cytosol] + H2 [cytosol] -> 2-Demethylmenaquinol 8 [cytosol] + 2 H+ [extracellular space] | several | 1.18.99.1 | WP_069717257.1 and WP_069717258.1 and WP_069717259.1 | -
Hydrogenase (Demethylmenaquinone-8: 2 protons) (periplasm) | 2-Demethylmenaquinone 8 [cytosol] + 2 H+ [cytosol] + H2 [cytosol] -> 2-Demethylmenaquinol 8 [cytosol] + 2 H+ [periplasm] | several | 1.18.99.1 | WP_069717257.1 and WP_069717258.1 and WP_069717259.1 | -
NADH dehydrogenase (demethylmenaquinone-8 & 0 protons) | 2-Demethylmenaquinone 8 + H+ + NADH -> 2-Demethylmenaquinol 8 + NAD+ | cytosol | - | WP_069715463.1 | -
NADPH Quinone Reductase (2-Demethylmenaquinone-8) | 2-Demethylmenaquinone 8 + H+ + NADPH -> 2-Demethylmenaquinol 8 + NADP+ | cytosol | - | WP_069717233.1 | -

Subsystem: Oxidative Phosphorylation